MapMan bin: Carbohydrate metabolism > sucrose metabolism > translocation > sucrose transporter
Species: Lotus japonicus
Database: MapMan bin assignment (MapMan store resource 543)
Identifier: 3.1.3.1
Parent bin: Carbohydrate metabolism > sucrose metabolism > translocation

Genes assigned to this bin (1):
- lotjagi4g1v0181100
